Organism: Metschnikowia aff. pulcherrima. Proteins placed by automatic annotation (unreviewed entries).

Sub-pathway: L-glutamate from L-proline
Step 2 of 2: L-glutamate gamma-semialdehyde dehydrogenase (EC 1.2.1.88). Genes: MPUL0A00850 (METSCH_A00850, A0A4P6XHD4)
  L-glutamate 5-semialdehyde + NAD(+) + H2O = L-glutamate + NADH + 2 H(+) [RHEA:30235]

Pathway: L-proline degradation into L-glutamate (amino-acid degradation) in Metschnikowia aff. pulcherrima.
